Pathway: Sphingolipid metabolism - Zymoseptoria tritici
KEGG pathway ztr00600
Organism: Zymoseptoria tritici (Eukaryotes > Fungi > Ascomycetes > Dothideomycetes)
Derived from the reference map by orthology, which does not show that the pathway is active here.
Class: Metabolism > Lipid metabolism

Sphingosine biosynthesis (module M00099, complete in this genome):
1) Palmitoyl-CoA => 3-Dehydrosphinganine. Palmitoyl-CoA + L-Serine <=> 3-Dehydrosphinganine + CoA + CO2 (R01281, EC 2.3.1.50). Catalysed by serine palmitoyltransferase: SPT1 (MYCGRDRAFT_76712), SPT2 (MYCGRDRAFT_99279), SPT3 (MYCGRDRAFT_49166).
2) 3-Dehydrosphinganine => Sphinganine. Sphinganine + NADP+ <=> 3-Dehydrosphinganine + NADPH + H+ (R02978, EC 1.1.1.102). Catalysed by 3-dehydrosphinganine reductase: MYCGRDRAFT_48819, MYCGRDRAFT_35040.
3) Sphinganine => Dihydroceramide. Acyl-CoA + Sphinganine <=> CoA + Dihydroceramide (R06517, EC 2.3.1.297). Catalysed by very-long-chain ceramide synthase: MYCGRDRAFT_87833, MYCGRDRAFT_108882.
4) Dihydroceramide => N-Acylsphingosine. Dihydroceramide + 2 Ferrocytochrome b5 + Oxygen + 2 H+ <=> N-Acylsphingosine + 2 Ferricytochrome b5 + 2 H2O (R06519, EC 1.14.19.17). Catalysed by sphingolipid 4-desaturase/C4-monooxygenase: MYCGRDRAFT_111474.
5) N-Acylsphingosine => Sphingosine. N-Acylsphingosine + H2O <=> Fatty acid + Sphingosine (R01494, EC 3.5.1.23). Catalysed by neutral ceramidase: MYCGRDRAFT_65151.

Sphingosine degradation (module M00100, complete in this genome):
1) Sphingosine => Sphingosine 1-phosphate. Sphingosine + ATP <=> Sphingosine 1-phosphate + ADP (R01926, EC 2.7.1.91). Catalysed by sphingosine kinase: MYCGRDRAFT_66426.
2) Sphingosine 1-phosphate => Ethanolamine phosphate. Sphingosine 1-phosphate <=> Ethanolamine phosphate + Hexadecenal (R06516, EC 4.1.2.27). Catalysed by sphinganine-1-phosphate aldolase: MYCGRDRAFT_34547.

Further reactions:
N-Acylsphingosine => Glucosylceramide. UDP-glucose + N-Acylsphingosine <=> UDP + Glucosylceramide (R01497, EC 2.4.1.80). Catalysed by ceramide glucosyltransferase: MYCGRDRAFT_46348.
Dihydroceramide => Sphinganine. Dihydroceramide + H2O <=> Fatty acid + Sphinganine (R06518, EC 3.5.1.23). Catalysed by dihydroceramidase: MYCGRDRAFT_66898, MYCGRDRAFT_34998, MYCGRDRAFT_95988; neutral ceramidase: MYCGRDRAFT_65151.
Sphinganine => Sphinganine 1-phosphate. ATP + Sphinganine <=> ADP + Sphinganine 1-phosphate (R02976, EC 2.7.1.91). Catalysed by sphingosine kinase: MYCGRDRAFT_66426.
Sphinganine 1-phosphate => Ethanolamine phosphate. Sphinganine 1-phosphate <=> Ethanolamine phosphate + Hexadecanal (R02464, EC 4.1.2.27). Catalysed by sphinganine-1-phosphate aldolase: MYCGRDRAFT_34547.
Sphinganine 1-phosphate => Sphinganine. Sphinganine 1-phosphate + H2O <=> Sphinganine + Orthophosphate (R06520, EC 3.1.3.4, 3.1.3.-). Catalysed by dihydrosphingosine 1-phosphate phosphatase: MYCGRDRAFT_62752.
Sphinganine => Phytosphingosine. Sphinganine + 2 Ferrocytochrome b5 + Oxygen + 2 H+ <=> Phytosphingosine + 2 Ferricytochrome b5 + H2O (R06525, EC 1.14.18.5). Catalysed by sphinganine C4-monooxygenase: MYCGRDRAFT_99123.
Phytosphingosine => Phytoceramide. C26-CoA + Phytosphingosine <=> CoA + Phytoceramide (R06527, EC 2.3.1.297). Catalysed by very-long-chain ceramide synthase: MYCGRDRAFT_87833, MYCGRDRAFT_108882.
Phytoceramide => Phytosphingosine. Phytoceramide + H2O <=> Fatty acid + Phytosphingosine (R06528, EC 3.5.1.23). Catalysed by neutral ceramidase: MYCGRDRAFT_65151.
Dihydroceramide => Phytoceramide. Dihydroceramide + 2 Ferrocytochrome b5 + Oxygen + 2 H+ <=> Phytoceramide + 2 Ferricytochrome b5 + H2O (R06526, EC 1.14.18.5). Catalysed by sphinganine C4-monooxygenase: MYCGRDRAFT_99123.
Sphingomyelin => N-Acylsphingosine. Sphingomyelin + H2O <=> N-Acylsphingosine + Choline phosphate (R02541, EC 3.1.4.12). Catalysed by sphingomyelin phosphodiesterase 2: MYCGRDRAFT_100575.
Digalactosylceramide => Galactosylceramide. Digalactosylceramide + H2O <=> Galactosylceramide + D-Galactose (R04019, EC 3.2.1.22). Catalysed by alpha-galactosidase: MgMEL1 (MYCGRDRAFT_107208), GHY (MYCGRDRAFT_110289).
Lactosylceramide => Glucosylceramide. Lactosylceramide + H2O <=> Glucosylceramide + D-Galactose (R03355, EC 3.2.1.23). Catalysed by beta-galactosidase: MYCGRDRAFT_51250, MgLAC4 (MYCGRDRAFT_86272), MgLAC2 (MYCGRDRAFT_68586).
Gangliotriaosylceramide-II3 sulfate => Lactosylceramide sulfate. Gangliotriaosylceramide-II3 sulfate + H2O <=> Lactosylceramide sulfate + N-Acetyl-D-galactosamine (R12963, EC 3.2.1.52). Catalysed by hexosaminidase: NAG1 (MYCGRDRAFT_100496).
Globoside => alpha-D-Galactosyl-(1->4)-beta-D-galactosyl-(1->4)-beta-D-glucosyl-(1<->1)-ceramide. alpha-D-Galactosyl-(1->4)-beta-D-galactosyl-(1->4)-beta-D-glucosyl-(1<->1)-ceramide + N-Acetyl-D-galactosamine <=> Globoside + H2O (R04184, EC 3.2.1.52). Catalysed by hexosaminidase: NAG1.
alpha-D-Galactosyl-(1->4)-beta-D-galactosyl-(1->4)-beta-D-glucosyl-(1<->1)-ceramide => Lactosylceramide. alpha-D-Galactosyl-(1->4)-beta-D-galactosyl-(1->4)-beta-D-glucosyl-(1<->1)-ceramide + H2O <=> D-Galactose + Lactosylceramide (R03618, EC 3.2.1.22). Catalysed by alpha-galactosidase: MgMEL1, GHY.
N-Acetyl-D-galactosaminyl-(N-acetylneuraminyl)-D-galactosyl-D-glucosylceramide => GM3. N-Acetyl-D-galactosaminyl-(N-acetylneuraminyl)-D-galactosyl-D-glucosylceramide + H2O <=> GM3 + N-Acetyl-D-galactosamine (R04586, EC 3.2.1.52). Catalysed by hexosaminidase: NAG1.
GA2 => Lactosylceramide. GA2 + H2O <=> Lactosylceramide + N-Acetyl-D-galactosamine (R03492, EC 3.2.1.52). Catalysed by hexosaminidase: NAG1.

Modules complete in this genome:
Sphingosine biosynthesis (M00099)
Sphingosine degradation (M00100)
Ceramide biosynthesis (M00094)
